Organism: Noviherbaspirillum saxi. Proteins placed by automatic annotation (unreviewed entries).

Sub-pathway: CoA from (R)-pantothenate
Step 1 of 5: pantothenate kinase (EC 2.7.1.33). Genes: coaX (D3871_02600, A0A3A3G9J6)
  (R)-pantothenate + ATP = (R)-4'-phosphopantothenate + ADP + H(+) [RHEA:16373]
Step 3 of 5: phosphopantothenoylcysteine decarboxylase (EC 4.1.1.36); phosphopantothenate--cysteine ligase (CTP) (EC 6.3.2.5). Genes: coaBC (D3871_15980, A0A3A3FKH0)
  N-[(R)-4-phosphopantothenoyl]-L-cysteine + H(+) = (R)-4'-phosphopantetheine + CO2 [RHEA:16793]
  (R)-4'-phosphopantothenate + L-cysteine + CTP = N-[(R)-4-phosphopantothenoyl]-L-cysteine + CMP + diphosphate + H(+) [RHEA:19397]
Step 4 of 5: pantetheine-phosphate adenylyltransferase (EC 2.7.7.3). Genes: coaD (D3871_03210, A0A3A3FQA1)
  (R)-4'-phosphopantetheine + ATP + H(+) = 3'-dephospho-CoA + diphosphate [RHEA:19801]
Step 5 of 5: dephospho-CoA kinase (EC 2.7.1.24). Genes: coaE (D3871_03795, A0A3A3FU71)
  3'-dephospho-CoA + ATP = ADP + CoA + H(+) [RHEA:18245]

Pathway: coenzyme A biosynthesis (cofactor biosynthesis) in Noviherbaspirillum saxi.
